Pathway: Pentose and glucuronate interconversions - Halothiobacillus neapolitanus
KEGG pathway hna00040
Organism: Halothiobacillus neapolitanus (Prokaryotes > Bacteria > other Gammaproteobacteria > Halothiobacillus)
The steps and any description are KEGG's general ones. This genome's genes are matched to them by orthology.
Class: Metabolism > Carbohydrate metabolism

[Reactions]
UDP-glucose <=> UDP-glucuronate. UDP-glucose + H2O + 2 NAD+ <=> UDP-glucuronate + 2 NADH + 2 H+ (R00286, EC 1.1.1.22). Catalysed by UDPglucose 6-dehydrogenase: Hneap_1236.
D-Glucose 1-phosphate => UDP-glucose. UTP + D-Glucose 1-phosphate <=> Diphosphate + UDP-glucose (R00289, EC 2.7.7.9). Catalysed by UTP--glucose-1-phosphate uridylyltransferase: Hneap_0735.
D-Ribulose 5-phosphate <=> D-Xylulose 5-phosphate (R01529, EC 5.1.3.1). Catalysed by ribulose-phosphate 3-epimerase: Hneap_2112.
